Phenylalanine, tyrosine and tryptophan biosynthesis - Aeromonas bestiarum
KEGG pathway abes00400
Organism: Aeromonas bestiarum (Prokaryotes > Bacteria > other Gammaproteobacteria > Aeromonas)
Derived from the reference map by orthology, which does not show that the pathway is active here.
Class: Metabolism > Amino acid metabolism

Shikimate pathway, phosphoenolpyruvate + erythrose-4P => chorismate (module M00022, complete in this genome):
1) Phosphoenolpyruvate + D-Erythrose 4-phosphate => 2-Dehydro-3-deoxy-D-arabino-heptonate 7-phosphate. Phosphoenolpyruvate + D-Erythrose 4-phosphate + H2O <=> 2-Dehydro-3-deoxy-D-arabino-heptonate 7-phosphate + Orthophosphate (R01826, EC 2.5.1.54). Catalysed by 3-deoxy-7-phosphoheptulonate synthase: IU367_06550, IU367_08010, aroG (IU367_12365), IU367_13690.
2) 2-Dehydro-3-deoxy-D-arabino-heptonate 7-phosphate => 3-Dehydroquinate. 2-Dehydro-3-deoxy-D-arabino-heptonate 7-phosphate <=> 3-Dehydroquinate + Orthophosphate (R03083, EC 4.2.3.4). Catalysed by 3-dehydroquinate synthase: aroB (IU367_05520).
3) 3-Dehydroquinate <=> 3-Dehydroshikimate. 3-Dehydroquinate <=> 3-Dehydroshikimate + H2O (R03084, EC 4.2.1.10). Catalysed by 3-dehydroquinate dehydratase II: aroQ (IU367_04650).
4) 3-Dehydroshikimate <=> Shikimate. Shikimate + NADP+ <=> 3-Dehydroshikimate + NADPH + H+ (R02413, EC 1.1.1.25). Catalysed by shikimate dehydrogenase: aroE (IU367_00960).
5) Shikimate => Shikimate 3-phosphate. ATP + Shikimate <=> ADP + Shikimate 3-phosphate (R02412, EC 2.7.1.71). Catalysed by shikimate kinase: aroK (IU367_05515).
6) Shikimate 3-phosphate <=> 5-O-(1-Carboxyvinyl)-3-phosphoshikimate. Phosphoenolpyruvate + Shikimate 3-phosphate <=> Orthophosphate + 5-O-(1-Carboxyvinyl)-3-phosphoshikimate (R03460, EC 2.5.1.19). Catalysed by 3-phosphoshikimate 1-carboxyvinyltransferase: aroA (IU367_12370).
7) 5-O-(1-Carboxyvinyl)-3-phosphoshikimate => Chorismate. 5-O-(1-Carboxyvinyl)-3-phosphoshikimate <=> Chorismate + Orthophosphate (R01714, EC 4.2.3.5). Catalysed by chorismate synthase: aroC (IU367_10230).

Tryptophan biosynthesis, chorismate => tryptophan (module M00023, complete in this genome):
1) Chorismate => Anthranilate. Chorismate + Ammonia <=> Anthranilate + Pyruvate + H2O (R00985, EC 4.1.3.27). Catalysed by anthranilate synthase component I: IU367_06915; anthranilate synthase component II: IU367_06910. Alternatively: Chorismate + L-Glutamine <=> Anthranilate + Pyruvate + L-Glutamate (R00986, EC 4.1.3.27). Catalysed by anthranilate synthase component I: IU367_06915; anthranilate synthase component II: IU367_06910.
2) Anthranilate <=> N-(5-Phospho-D-ribosyl)anthranilate. N-(5-Phospho-D-ribosyl)anthranilate + Diphosphate <=> Anthranilate + 5-Phospho-alpha-D-ribose 1-diphosphate (R01073, EC 2.4.2.18). Catalysed by anthranilate phosphoribosyltransferase: trpD (IU367_06905).
3) N-(5-Phospho-D-ribosyl)anthranilate <=> 1-(2-Carboxyphenylamino)-1-deoxy-D-ribulose 5-phosphate (R03509, EC 5.3.1.24). Catalysed by indole-3-glycerol phosphate synthase / phosphoribosylanthranilate isomerase: trpCF (IU367_06900).
4) 1-(2-Carboxyphenylamino)-1-deoxy-D-ribulose 5-phosphate <=> Indoleglycerol phosphate. 1-(2-Carboxyphenylamino)-1-deoxy-D-ribulose 5-phosphate <=> Indoleglycerol phosphate + CO2 + H2O (R03508, EC 4.1.1.48). Catalysed by indole-3-glycerol phosphate synthase / phosphoribosylanthranilate isomerase: trpCF.
5) Indoleglycerol phosphate <=> L-Tryptophan. L-Serine + Indoleglycerol phosphate <=> L-Tryptophan + D-Glyceraldehyde 3-phosphate + H2O (R02722, EC 4.2.1.20). Catalysed by tryptophan synthase alpha chain: trpA (IU367_06890); tryptophan synthase beta chain: trpB (IU367_06895).

Phenylalanine biosynthesis, chorismate => phenylpyruvate => phenylalanine (module M00024, complete in this genome):
1) Chorismate <=> Prephenate (R01715, EC 5.4.99.5). Catalysed by chorismate mutase / prephenate dehydratase: pheA (IU367_05045); chorismate mutase / prephenate dehydrogenase: tyrA (IU367_13685).
2) Prephenate => Phenylpyruvate. Prephenate <=> Phenylpyruvate + H2O + CO2 (R01373, EC 4.2.1.51). Catalysed by chorismate mutase / prephenate dehydratase: pheA.
3) Phenylpyruvate <=> L-Phenylalanine. L-Phenylalanine + 2-Oxoglutarate <=> Phenylpyruvate + L-Glutamate (R00694, EC 2.6.1.1, 2.6.1.57, 2.6.1.9). Catalysed by aspartate aminotransferase: IU367_07625; histidinol-phosphate aminotransferase: hisC (IU367_11305); aromatic-amino-acid transaminase: IU367_18620.

Tyrosine biosynthesis, chorismate => HPP => tyrosine (module M00025, complete in this genome):
1) Chorismate <=> Prephenate. Reaction R01715 (pheA, tyrA), as in step 1 of module M00024.
2) Prephenate <=> 3-(4-Hydroxyphenyl)pyruvate. Prephenate + NAD+ <=> 3-(4-Hydroxyphenyl)pyruvate + CO2 + NADH + H+ (R01728, EC 1.3.1.12). Catalysed by chorismate mutase / prephenate dehydrogenase: tyrA.
3) 3-(4-Hydroxyphenyl)pyruvate <=> L-Tyrosine. L-Tyrosine + 2-Oxoglutarate <=> 3-(4-Hydroxyphenyl)pyruvate + L-Glutamate (R00734, EC 2.6.1.1, 2.6.1.57, 2.6.1.9). Catalysed by aspartate aminotransferase: IU367_07625; histidinol-phosphate aminotransferase: hisC; aromatic-amino-acid transaminase: IU367_18620.

Further reactions:
  Prephenate => L-Arogenate. Oxaloacetate + L-Arogenate <=> L-Aspartate + Prephenate (R01731, EC 2.6.1.57). Catalysed by aromatic-amino-acid transaminase: IU367_18620.
  L-Arogenate => L-Phenylalanine. L-Arogenate <=> L-Phenylalanine + H2O + CO2 (R00691, EC 4.2.1.51). Catalysed by chorismate mutase / prephenate dehydratase: pheA.
  Indoleglycerol phosphate <=> Indole. Indoleglycerol phosphate <=> Indole + D-Glyceraldehyde 3-phosphate (R02340, EC 4.2.1.20). Catalysed by tryptophan synthase alpha chain: trpA; tryptophan synthase beta chain: trpB.
  Indole => L-Tryptophan. L-Serine + Indole <=> L-Tryptophan + H2O (R00674, EC 4.2.1.20). Catalysed by tryptophan synthase alpha chain: trpA; tryptophan synthase beta chain: trpB.
  L-Phenylalanine => L-Tyrosine. Tetrahydrobiopterin + L-Phenylalanine + Oxygen <=> Dihydrobiopterin + L-Tyrosine + H2O (R01795, EC 1.14.16.1). Catalysed by phenylalanine-4-hydroxylase: IU367_09260.

Modules complete in this genome:
  Shikimate pathway, phosphoenolpyruvate + erythrose-4P => chorismate (M00022)
  Tryptophan biosynthesis, chorismate => tryptophan (M00023)
  Phenylalanine biosynthesis, chorismate => phenylpyruvate => phenylalanine (M00024)
  Tyrosine biosynthesis, chorismate => HPP => tyrosine (M00025)
